One subsystem of EMBL GEMs Enterococcus pseudoavium NBRC 100491, a genome-scale metabolic model of Enterococcus pseudoavium NBRC 100491: 3 reactions and 4 genes.
The model file names no subsystems; reactions are grouped by the subsystem or pathway that their identifiers have in BiGG, VMH, KEGG or MetaCyc, so a group may be only a fragment of its pathway.

1. Murein D,D-carboxypeptidase (murein5p3p) (periplasm), EC 3.4.16.4
   H2O + Two linked disacharide pentapeptide and tripeptide murein units (uncrosslinked, middle of chain) => D-Alanine + Two linked disacharide tetrapeptide and tripeptide murein units (uncrosslinked, middle of chain)  (periplasm)
   Genes: WP_067623523.1

2. Murein polymerizing transglycosylase
   2 Undecaprenyl-diphospho-N-acetylmuramoyl-(N-acetylglucosamine)-L-ala-D-glu-meso-2,6-diaminopimeloyl-D-ala-D-ala [cytosol] => 2 H+ [cytosol] + 2 Undecaprenyl diphosphate [cytosol] + Two linked disacharide pentapeptide murein units (uncrosslinked, middle of chain) [periplasm]
   Genes: WP_067625913.1 or WP_067626243.1

3. Murein crosslinking transpeptidase 1B:(A2pm->A2pm) (periplasm)
   Two linked disacharide pentapeptide murein units (uncrosslinked, middle of chain) => D-Alanyl-D-alanine + Two disacharide linked murein units, pentapeptide corsslinked tripeptide (A2pm->A2pm) (middle of chain)  (periplasm)
   Genes: WP_067622393.1

Genes: WP_067622393.1, WP_067623523.1, WP_067625913.1, WP_067626243.1

Subsystem: Murein Biosynthesis